# Protein modification > targeting peptide maturation > endomembrane system > SPC endoplasmic signal peptidase complex > component SPCs1

Organism: Saccharum spontaneum
Source: MapMan bin assignment (PLAZA 5.0)

Genes assigned to this bin (3):
- Sspon.01G0024540-2C
- Sspon.01G0024540-1A
- Sspon.01G0024540-3D

Identifier: 18.11.1.1.2
Parent bin: Protein modification > targeting peptide maturation > endomembrane system > SPC endoplasmic signal peptidase complex
